Heme O biosynthesis in Promineifilum breve (SeqCode)

Class: Porphyrin-containing compound metabolism. Proteins placed by automatic annotation (unreviewed entries).

Sub-pathway: heme O from protoheme
Step 1 of 1: heme o synthase (EC 2.5.1.141). Genes: ctaB (CFX0092_A2531, A0A160T4R4)
  heme b + (2E,6E)-farnesyl diphosphate + H2O = Fe(II)-heme o + diphosphate [RHEA:28070]
